Organism: Phaeovibrio sulfidiphilus. Proteins placed by automatic annotation (unreviewed entries).

Sub-pathway: N(2)-acetyl-L-ornithine from L-glutamate
Step 1 of 4: amino-acid N-acetyltransferase (EC 2.3.1.1); glutamate N-acetyltransferase (EC 2.3.1.35). Genes: argJ (IHV25_00210, A0A8J6YWQ7)
  L-glutamate + acetyl-CoA = N-acetyl-L-glutamate + CoA + H(+) [RHEA:24292]
  N(2)-acetyl-L-ornithine + L-glutamate = N-acetyl-L-glutamate + L-ornithine [RHEA:15349]
Step 2 of 4: acetylglutamate kinase (EC 2.7.2.8). Genes: argB (IHV25_03835, A0A8J7CD69)
  N-acetyl-L-glutamate + ATP = N-acetyl-L-glutamyl 5-phosphate + ADP [RHEA:14629]
Step 3 of 4: N-acetyl-gamma-glutamyl-phosphate reductase (EC 1.2.1.38). Genes: argC (IHV25_00910, A0A8J6YNK0)
  N-acetyl-L-glutamate 5-semialdehyde + phosphate + NADP(+) = N-acetyl-L-glutamyl 5-phosphate + NADPH + H(+) [RHEA:21588]
Step 4 of 4: acetylornithine transaminase (EC 2.6.1.11). Genes: argD (IHV25_02625, A0A8J6YP19), argD (IHV25_02515, A0A8J7CQ68)
  N(2)-acetyl-L-ornithine + 2-oxoglutarate = N-acetyl-L-glutamate 5-semialdehyde + L-glutamate [RHEA:18049]

Sub-pathway: carbamoyl phosphate from bicarbonate
Step 1 of 1: carbamoyl-phosphate synthase (glutamine-hydrolyzing) (EC 6.3.5.5). Genes: carA (IHV25_01795, A0A8J6YVA0)
  hydrogencarbonate + L-glutamine + 2 ATP + H2O = carbamoyl phosphate + L-glutamate + 2 ADP + phosphate + 2 H(+) [RHEA:18633]
  L-glutamine + H2O = L-glutamate + NH4(+) [RHEA:15889]
Step 1 of 1: carbamoyl-phosphate synthase (glutamine-hydrolyzing) (EC 6.3.5.5); carbamoyl-phosphate synthase (ammonia) (EC 6.3.4.16). Genes: carB (IHV25_01790, A0A8J6YN55)
  hydrogencarbonate + L-glutamine + 2 ATP + H2O = carbamoyl phosphate + L-glutamate + 2 ADP + phosphate + 2 H(+) [RHEA:18633]
  hydrogencarbonate + NH4(+) + 2 ATP = carbamoyl phosphate + 2 ADP + phosphate + 2 H(+) [RHEA:18029]

Sub-pathway: L-arginine from L-ornithine and carbamoyl phosphate
Step 2 of 3: argininosuccinate synthase (EC 6.3.4.5). Genes: argG (IHV25_02550, A0A8J6YP11)
  L-citrulline + L-aspartate + ATP = 2-(N(omega)-L-arginino)succinate + AMP + diphosphate + H(+) [RHEA:10932]
Step 3 of 3: argininosuccinate lyase (EC 4.3.2.1). Genes: argH (IHV25_06225, A0A8J6YPI1)
  2-(N(omega)-L-arginino)succinate = fumarate + L-arginine [RHEA:24020]

Pathway: L-arginine biosynthesis (amino-acid biosynthesis) in Phaeovibrio sulfidiphilus.
